Organism: Fuerstiella marisgermanici. Proteins placed by automatic annotation (unreviewed entries).

Sub-pathway: 5-phospho-alpha-D-ribose 1-diphosphate from D-ribose 5-phosphate (route I)
Step 1 of 1: ribose-phosphate diphosphokinase (EC 2.7.6.1). Genes: prs_1 (Fuma_04352, A0A1P8WKZ2)
  D-ribose 5-phosphate + ATP = 5-phospho-alpha-D-ribose 1-diphosphate + AMP + H(+) [RHEA:15609]

Pathway: 5-phospho-alpha-D-ribose 1-diphosphate biosynthesis (metabolic intermediate biosynthesis) in Fuerstiella marisgermanici.
